Organism: Petunia axillaris
Source: MapMan bin assignment (PLAZA 5.0)

Genes assigned to this bin (3):
- Peaxi162Scf00111g00077
- Peaxi162Scf00443g00001
- Peaxi162Scf01211g10016

MapMan bin: Phytohormone action > abscisic acid > biosynthesis > neoxanthin cleavage protein
Identifier: 11.1.1.4
Parent bin: Phytohormone action > abscisic acid > biosynthesis
